phenylpropanoid biosynthesis

Organism: Citrullus lanatus subsp. vulgaris cv. Charleston Gray
Source: WatermelonCyc enzyme list, placed on PMN pathways by enzyme name (computationally predicted pathway/genome database)

Identifier: PWY-361
Synonyms: monolignol biosynthesis; monolignols biosynthesis; lignin biosynthesis
Pathway class: Lignin Biosynthesis; Secondary Cell Wall
Linked pathways: NADPH -> (S)-malate + NADP+ => pyruvate + CO2 + NADPH; sinapaldehyde -> ferulate and sinapate biosynthesis; coniferaldehyde -> monolignol glucosides biosynthesis -> ferulate and sinapate biosynthesis; 4-coumarate -> phenylpropanoid biosynthesis, initial reactions
Evidence in the reference record: experimental
References: PMID 14503002, 11960740

Summary (from the reference record of this pathway):
Lignin is a three dimensional polymer of phenylpropanoid alcohols (monolignols). Lignin is always associated with cell wall cellulose and hemicellulose, and provides mechanical rigidity to plant-supporting and plant-conducting tissues. There are three monolignols, p-coumaryl alcohol, coniferyl alcohol, and sinapyl alcohol. The relative amounts of these monolignols found in lignin show plant specificity. Gymnosperm lignins contain mainly coniferyl alcohol, angiosperm lignins contain both coniferyl alcohol and sinapyl alcohol, whereas all three types of monolignols are found within lignins of grasses. The transport of monolignols to the cell wall and their lignification to lignin is poorly understood. These events possibly involve glucosylation. Lignification is possibly catalyzed by peroxidase. In the past decade, the lignin biosynthesis pathway has been redrawn several times based on new genetic and biochemical evidences. The pathway depicted here only illustrates the major routes to lignin monomers.

Steps:
1. 4-coumarate + coenzyme A + ATP => (E)-4-coumaroyl-CoA + AMP + diphosphate (EC 6.2.1.12; 4-COUMARATE--COA-LIGASE-RXN)
   enzyme: 4-coumarate--CoA ligase, encoded by CLCG10G020080, CLCG11G012560, CLCG06G013250, CLCG01G008430, CLCG02G007630, CLCG00G005300, CLCG09G003580, CLCG10G012790
2. L-quinate + (E)-4-coumaroyl-CoA => trans-5-O-(4-coumaroyl)-D-quinate + coenzyme A (EC 2.3.1.133; RXN-2601)
   no enzyme is linked to this step in the database
3. H+ + trans-5-O-(4-coumaroyl)-D-quinate + dioxygen + NADPH => chlorogenate + H2O + NADP+ (EC 1.14.13.36; 1.14.13.36-RXN)
   enzyme: trans-5-O-(4-coumaroyl)-D-quinate,NADPH:oxygen oxidoreductase (3-hydroxylating), encoded by CLCG02G000870
4. chlorogenate + coenzyme A <=> (E)-caffeoyl-CoA + L-quinate (EC 2.3.1; RXN-2622)
   no enzyme is linked to this step in the database
5. shikimate + (E)-4-coumaroyl-CoA => 4-coumaroylshikimate + coenzyme A (EC 2.3.1.133; 2.3.1.133-RXN)
   enzyme: shikimate O-hydroxycinnamoyltransferase, encoded by CLCG10G021880, CLCG11G006330, CLCG04G007180, CLCG09G003400, CLCG05G008240, CLCG05G020040, CLCG05G020060
   follows step 1
6. 4-coumaroylshikimate + NADPH + dioxygen + H+ => 5-O-caffeoylshikimate + NADP+ + H2O (EC 1.14.13.36; RXN-2581)
   enzyme: p-coumaroyl ester 3'-hydroxylase, encoded by CLCG02G000870
7. 5-O-caffeoylshikimate + coenzyme A => (E)-caffeoyl-CoA + shikimate (EC 2.3.1; RXN-2621)
   no enzyme is linked to this step in the database
8. S-adenosyl-L-methionine + (E)-caffeoyl-CoA => H+ + feruloyl-CoA + S-adenosyl-L-homocysteine (EC 2.1.1.104; CAFFEOYL-COA-O-METHYLTRANSFERASE-RXN)
   enzyme: caffeoyl-CoA O-methyltransferase, encoded by CLCG11G013730, CLCG07G010560, CLCG02G005940, CLCG05G010140
   follows step 4
9. H+ + feruloyl-CoA + NADPH => coniferaldehyde + NADP+ + coenzyme A (EC 1.2.1.44; RXN-1106)
   enzyme: cinnamoyl-CoA reductase, encoded by CLCG06G012750, CLCG11G019080
   enzyme: Cinnamoyl-CoA reductase, encoded by CLCG03G000300, CLCG09G003320, CLCG09G014100, CLCG09G017110, CLCG09G019020, CLCG10G012970, CLCG10G012990, CLCG10G013000, CLCG10G014160
10. H+ + coniferaldehyde + NADPH + dioxygen => 5-hydroxy-coniferaldehyde + NADP+ + H2O (EC 1.14.13; RXN-1142)
   enzyme: coniferyl aldehyde 5-hydroxylase, encoded by CLCG03G014910, CLCG07G008890, CLCG02G004630, CLCG01G020110
11. S-adenosyl-L-methionine + 5-hydroxy-coniferaldehyde => H+ + S-adenosyl-L-homocysteine + sinapaldehyde (EC 2.1.1.68; RXN-1143)
   no enzyme is linked to this step in the database
12. sinapaldehyde + NADPH + H+ => sinapyl alcohol + NADP+ (EC 1.1.1.195; RXN-1125)
   enzyme: Cinnamyl-alcohol dehydrogenase, encoded by CLCG02G006330, CLCG01G018250, CLCG01G001260, CLCG02G023060, CLCG02G023120, CLCG01G025310, CLCG05G010310, CLCG03G008280, CLCG03G008290, CLCG03G008330, CLCG05G015500
13. coniferaldehyde + NADPH + H+ => coniferyl alcohol + NADP+ (EC 1.1.1.195, 1.1.1.194; RXN-2602)
   enzyme: coniferyl alcohol dehydrogenase, encoded by CLCG02G000750, CLCG02G000760
   enzyme: Cinnamyl-alcohol dehydrogenase, encoded by CLCG02G006330, CLCG01G018250, CLCG01G001260, CLCG02G023060, CLCG02G023120, CLCG01G025310, CLCG05G010310, CLCG03G008280, CLCG03G008290, CLCG03G008330, CLCG05G015500
   follows step 9
14. (E)-4-coumaroyl-CoA + NADPH + H+ => 4-coumaraldehyde + NADP+ + coenzyme A (EC 1.2.1.44; RXN-1101)
   no enzyme is linked to this step in the database
   follows step 1
15. 4-coumaraldehyde + NADPH + H+ => 4-coumaryl alcohol + NADP+ (EC 1.1.1.195; RXN-1102)
   enzyme: Cinnamyl-alcohol dehydrogenase, encoded by CLCG02G006330, CLCG01G018250, CLCG01G001260, CLCG02G023060, CLCG02G023120, CLCG01G025310, CLCG05G010310, CLCG03G008280, CLCG03G008290, CLCG03G008330, CLCG05G015500

Genes (48): CLCG10G020080, CLCG11G012560, CLCG06G013250, CLCG01G008430, CLCG02G007630, CLCG00G005300, CLCG09G003580, CLCG10G012790, CLCG02G000870, CLCG10G021880, CLCG11G006330, CLCG04G007180, CLCG09G003400, CLCG05G008240, CLCG05G020040, CLCG05G020060, CLCG11G013730, CLCG07G010560, CLCG02G005940, CLCG05G010140, CLCG06G012750, CLCG11G019080, CLCG03G000300, CLCG09G003320, CLCG09G014100, CLCG09G017110, CLCG09G019020, CLCG10G012970, CLCG10G012990, CLCG10G013000, CLCG10G014160, CLCG03G014910, CLCG07G008890, CLCG02G004630, CLCG01G020110, CLCG02G006330, CLCG01G018250, CLCG01G001260, CLCG02G023060, CLCG02G023120, CLCG01G025310, CLCG05G010310, CLCG03G008280, CLCG03G008290, CLCG03G008330, CLCG05G015500, CLCG02G000750, CLCG02G000760
